FMN biosynthesis in Luteipulveratus halotolerans

Class: Cofactor biosynthesis. Proteins placed by automatic annotation (unreviewed entries).

Sub-pathway: FMN from riboflavin (ATP route)
Step 1 of 1: riboflavin kinase (EC 2.7.1.26); FAD synthase (EC 2.7.7.2). Genes: VV01_10670 (A0A0L6CJ39)
  riboflavin + ATP = FMN + ADP + H(+) [RHEA:14357]
  FMN + ATP + H(+) = FAD + diphosphate [RHEA:17237]
